Sulfur metabolism in Faecalibacillus intestinalis
Subsystem of 1982626.4 (emmamglass/ProbioticsAndWomensHealth), a genome-scale metabolic model of Faecalibacillus intestinalis. It holds 4 reactions and 6 genes.
The model file names no subsystems; reactions are grouped by the subsystem or pathway that their identifiers have in BiGG, VMH, KEGG or MetaCyc, so a group may be only a fragment of its pathway.
Gene identifiers with a prefix, such as erm:EYR00_07235, appear to be sequence matches in KEGG and can belong to other species.

1. 3'-Phospho-5'-Adenylyl Sulfate 3'-Phosphohydrolase, EC 3.1.3.7
   3-phosphoadenylylsulfate + H2O → APS + Phosphate  (cytosol)
   Genes: erm:EYR00_07235 or emi:Emin_0675

2. alkanesulfonate, reduced-FMN:oxygen oxidoreductase, EC 1.14.14.5
   Alkanesulfonate + O2 + FMNH2 ⇌ Sulfite + H2O + FMN + RCHO  (cytosol)
   Genes: ble:BleG1_0419 or snl:BJD96_01550 or pavl:BKM03_11975

3. thiosulfate:cyanide sulfurtranserase, EC 2.8.1.1
   HCN + H2S2O3 ⇌ Thiocyanate + H+ + Sulfite  (cytosol)
   Genes: erm:EYR00_14130

4. L-Homocysteine Hydrogen-Sulfide-Lyase (Deaminating; 2-Oxobutanoate-Forming), EC 4.4.1.2
   H2O + Homocysteine → NH3 + H+ + 2-Oxobutyrate + H2S  (cytosol)

Genes: erm:EYR00_07235, emi:Emin_0675, ble:BleG1_0419, snl:BJD96_01550, pavl:BKM03_11975, erm:EYR00_14130